# Oxidative phosphorylation - Sphingobacterium spiritivorum
KEGG pathway sspi00190
Organism: Sphingobacterium spiritivorum (Prokaryotes > Bacteria > Bacteroidota > Sphingobacterium)
Derived from the reference map by orthology, which does not show that the pathway is active here.
Class: Metabolism > Energy metabolism

Reactions
Succinate + Quinone => Fumarate + Hydroquinone. Quinone + Succinate <=> Hydroquinone + Fumarate (R02164, EC 1.3.5.1). Catalysed by succinate dehydrogenase flavoprotein subunit: I6J01_10705, I6J01_15270; succinate dehydrogenase iron-sulfur subunit: I6J01_10700, I6J01_15275; succinate dehydrogenase cytochrome b subunit: I6J01_10710, I6J01_15265.
Ubiquinone + NADH + H+ => Ubiquinol + NAD+. Ubiquinone + NADH + H+ + 4 H+ <=> Ubiquinol + NAD+ + 4 H+ (R11945, EC 7.1.1.2). Catalysed by NADH-quinone oxidoreductase subunit A: ndhC (I6J01_04690), I6J01_07380; NADH-quinone oxidoreductase subunit B: I6J01_04685, I6J01_07375; NADH-quinone oxidoreductase subunit C: I6J01_07370, I6J01_18150; NADH-quinone oxidoreductase subunit D: I6J01_07365, I6J01_18155; NADH-quinone oxidoreductase subunit E: I6J01_07360; NADH-quinone oxidoreductase subunit F: nuoF (I6J01_07355); NADH-quinone oxidoreductase subunit G: I6J01_07350; NADH-quinone oxidoreductase subunit H: nuoH (I6J01_05165), nuoH (I6J01_07345); NADH-quinone oxidoreductase subunit I: I6J01_05170, I6J01_07340; NADH-quinone oxidoreductase subunit J: I6J01_05175, I6J01_07335; NADH-quinone oxidoreductase subunit K: nuoK (I6J01_05180), nuoK (I6J01_07330); NADH-quinone oxidoreductase subunit L: nuoL (I6J01_05185), nuoL (I6J01_07325); NADH-quinone oxidoreductase subunit M: I6J01_05190, I6J01_07320; NADH-quinone oxidoreductase subunit N: I6J01_05195, I6J01_07315.

Other genes on the map
I6J01_01830: NAD(P)/FAD-dependent oxidoreductase [K03885; EC 1.6.5.9]
cyoE (I6J01_11475): protoheme IX farnesyltransferase [K02257; EC 2.5.1.141]
I6J01_11490: cytochrome C oxidase subunit IV family protein [K02277; EC 7.1.1.9]
I6J01_11480: heme-copper oxidase subunit III [K02276; EC 7.1.1.9]
I6J01_11485: cytochrome c oxidase subunit 3 [K02276; EC 7.1.1.9]
I6J01_11465: cbb3-type cytochrome c oxidase subunit I [K02274; EC 7.1.1.9]
I6J01_11460: cytochrome c oxidase subunit II [K02275; EC 7.1.1.9]
I6J01_11470: COX15/CtaA family protein [K02259; EC 1.17.99.9]
ccoN (I6J01_12840): cytochrome-c oxidase, cbb3-type subunit I [K15862; EC 7.1.1.9]
I6J01_12850: c-type cytochrome [K00406]
I6J01_19930: cytochrome ubiquinol oxidase subunit I [K00425; EC 7.1.1.7]
I6J01_19925: cytochrome d ubiquinol oxidase subunit II [K00426; EC 7.1.1.7]
I6J01_04120: F0F1 ATP synthase subunit alpha [K02111; EC 7.1.2.2, 7.2.2.1]
I6J01_05845: F0F1 ATP synthase subunit beta [K02112; EC 7.1.2.2, 7.2.2.1]
atpG (I6J01_04115): ATP synthase F1 subunit gamma [K02115]
atpH (I6J01_04125): ATP synthase F1 subunit delta [K02113]
atpC (I6J01_05850): ATP synthase F1 subunit epsilon [K02114]
atpB (I6J01_04140): F0F1 ATP synthase subunit A [K02108]
I6J01_04130: F0F1 ATP synthase subunit B [K02109]
atpE (I6J01_04135): ATP synthase F0 subunit C [K02110]
I6J01_12570: inorganic diphosphatase [K01507; EC 3.6.1.1]
ppk1 (I6J01_13070): polyphosphate kinase 1 [K00937; EC 2.7.4.1]

Modules complete in this genome
NADH:quinone oxidoreductase, prokaryotes (M00144)
Cytochrome c oxidase, prokaryotes (M00155)
F-type ATPase, prokaryotes and chloroplasts (M00157)
